Caloranaerobacter_azorensis_H53214_SEED_model (LuisSoares/MMinte): Phenylalanine, tyrosine and tryptophan biosynthesis
Organism: Caloranaerobacter azorensis H53214
13 reactions and 16 genes.
The model file names no subsystems; reactions are grouped by the subsystem or pathway that their identifiers have in BiGG, VMH, KEGG or MetaCyc, so a group may be only a fragment of its pathway.

1. 1S 2R 1 C indol 3 ylglycerol 3 phosphate D glyceraldehyde 3 phosphate lyase (rxn01682_c0), EC 4.1.2.8, 4.2.1.20
   Indoleglycerol phosphate ⇌ Glyceraldehyde3-phosphate + indol  (cytosol_0)
   Genes: fig|1156417.3.peg.1813

2. L serine hydro lyase adding indole L tryptophan forming (rxn00474_c0), EC 4.2.1.122, 4.2.1.20
   L-Serine + indol → H2O + L-Tryptophan  (cytosol_0)
   Genes: fig|1156417.3.peg.1813

3. ATP:shikimate 3-phosphotransferase (rxn01739_c0), EC 2.7.1.71
   ATP + Shikimate ⇌ ADP + H+ + 3-phosphoshikimate  (cytosol_0)
   Genes: fig|1156417.3.peg.62

4. Phosphoenolpyruvate 3 phosphoshikimate 5 O 1 carboxyvinyl transferase (rxn02476_c0), EC 2.5.1.19
   Phosphoenolpyruvate + 3-phosphoshikimate ⇌ Phosphate + 5-O--1-Carboxyvinyl-3-phosphoshikimate  (cytosol_0)
   Genes: fig|1156417.3.peg.1195

5. 5 O 1 Carboxyvinyl 3 phosphoshikimate phosphate lyase chorismate forming (rxn01255_c0), EC 4.2.3.5
   5-O--1-Carboxyvinyl-3-phosphoshikimate → Phosphate + Chorismate  (cytosol_0)
   Genes: RefSeq.1156417.3.AZTB01000025.CDS.4581.5732.rev or fig|1156417.3.peg.1197

6. Chorismate pyruvatemutase (rxn01256_c0), EC 5.4.99.5
   Chorismate → Prephenate  (cytosol_0)
   Genes: fig|1156417.3.peg.2097 or RefSeq.1156417.3.AZTB01000068.CDS.7667.8026.rev

7. prephenate hydro lyase decarboxylating phenylpyruvate forming (rxn01000_c0), EC 4.2.1.51, 4.2.1.91
   H+ + Prephenate → H2O + CO2 + Phenylpyruvate  (cytosol_0)
   Genes: fig|1156417.3.peg.924

8. Prephenate:NADP+ oxidoreductase(decarboxylating) (rxn01269_c0), EC 1.3.1.13
   NADP + Prephenate → CO2 + NADPH + p-hydroxyphenylpyruvate  (cytosol_0)
   Genes: unknown gene

9. Shikimate NADP 3 oxidoreductase (rxn01740_c0), EC 1.1.1.25, 1.1.1.282
   NADP + Shikimate ⇌ NADPH + H+ + 3-Dehydroshikimate  (cytosol_0)
   Genes: fig|1156417.3.peg.77 or RefSeq.1156417.3.AZTB01000001.CDS.66823.67695.rev

10. L arogenate hydro lyase decarboxylating L phenylalanine forming (rxn00490_c0), EC 4.2.1.51, 4.2.1.91
   H+ + Pretyrosine → H2O + CO2 + L-Phenylalanine  (cytosol_0)
   Genes: fig|1156417.3.peg.924

11. Phosphoenolpyruvate D erythrose 4 phosphate C 1 carboxyvinyltransferase phosphate hydrolysing 2 carboxy 2 oxoethyl forming (rxn01332_c0), EC 2.5.1.54, 4.1.2.15
   H2O + Phosphoenolpyruvate + D-Erythrose4-phosphate → Phosphate + DAHP  (cytosol_0)
   Genes: (fig|1156417.3.peg.2218 or fig|1156417.3.peg.2076) and unknown genes

12. 2 Dehydro 3 deoxy D arabino heptonate 7 phosphate phosphate lyase cyclyzing (rxn02212_c0), EC 4.2.3.4
   DAHP → Phosphate + 5-Dehydroquinate  (cytosol_0)
   Genes: fig|1156417.3.peg.1196

13. 3-Dehydroquinate hydro-lyase (rxn02213_c0), EC 4.2.1.10
   5-Dehydroquinate → H2O + 3-Dehydroshikimate  (cytosol_0)
   Genes: fig|1156417.3.peg.61 or (RefSeq.1156417.3.AZTB01000065.CDS.7364.8089.rev or RefSeq.1156417.3.AZTB01000001.CDS.50723.51178.rev)